Lipopolysaccharide biosynthesis - Rhodobiaceae bacterium SMS8
KEGG pathway rbs00540
Organism: Rhodobiaceae bacterium SMS8 (Prokaryotes > Bacteria > Alphaproteobacteria > unclassified Rhodobiaceae)
The steps and any description are KEGG's general ones. This genome's genes are matched to them by orthology.
Only part of this genome's gene assignments is listed here.
Class: Metabolism > Glycan biosynthesis and metabolism

[KDO2-lipid A biosynthesis, Raetz pathway, LpxL-LpxM type (module M00060, partly present)]
1) UDP-N-acetyl-alpha-D-glucosamine => UDP-3-O-(3-hydroxytetradecanoyl)-N-acetylglucosamine. (3R)-3-Hydroxytetradecanoyl-[acyl-carrier protein] + UDP-N-acetyl-alpha-D-glucosamine <=> Acyl-carrier protein + UDP-3-O-(3-hydroxytetradecanoyl)-N-acetylglucosamine (R04567, EC 2.3.1.129). Catalysed by UDP-N-acetylglucosamine acyltransferase: lpxA (RHODOSMS8_00890).
2) UDP-3-O-(3-hydroxytetradecanoyl)-N-acetylglucosamine => UDP-3-O-(3-hydroxytetradecanoyl)-D-glucosamine. UDP-3-O-(3-hydroxytetradecanoyl)-N-acetylglucosamine + H2O <=> UDP-3-O-(3-hydroxytetradecanoyl)-D-glucosamine + Acetate (R04587, EC 3.5.1.108). Catalysed by UDP-3-O-[3-hydroxymyristoyl] N-acetylglucosamine deacetylase: lpxC (RHODOSMS8_01888).
3) UDP-3-O-(3-hydroxytetradecanoyl)-D-glucosamine => UDP-2,3-bis(3-hydroxytetradecanoyl)glucosamine. UDP-3-O-(3-hydroxytetradecanoyl)-D-glucosamine + (3R)-3-Hydroxytetradecanoyl-[acyl-carrier protein] <=> UDP-2,3-bis(3-hydroxytetradecanoyl)glucosamine + Acyl-carrier protein (R04550, EC 2.3.1.191). Catalysed by UDP-3-O-[3-hydroxymyristoyl] glucosamine N-acyltransferase: lpxD (RHODOSMS8_00888).
4) UDP-2,3-bis(3-hydroxytetradecanoyl)glucosamine => Lipid X. Reaction R04549.
5) UDP-2,3-bis(3-hydroxytetradecanoyl)glucosamine + Lipid X => Lipid A disaccharide. UDP-2,3-bis(3-hydroxytetradecanoyl)glucosamine + Lipid X <=> UDP + Lipid A disaccharide (R04606, EC 2.4.1.182). Catalysed by lipid-A-disaccharide synthase: lpxB (RHODOSMS8_00892).
6) Lipid A disaccharide => 2,3,2'3'-Tetrakis(3-hydroxytetradecanoyl)-D-glucosaminyl-1,6-beta-D-glucosamine 1,4'-bisphosphate. ATP + Lipid A disaccharide <=> ADP + 2,3,2'3'-Tetrakis(3-hydroxytetradecanoyl)-D-glucosaminyl-1,6-beta-D-glucosamine 1,4'-bisphosphate (R04657, EC 2.7.1.130). Catalysed by tetraacyldisaccharide 4'-kinase: lpxK (RHODOSMS8_00182).
7) 2,3,2'3'-Tetrakis(3-hydroxytetradecanoyl)-D-glucosaminyl-1,6-beta-D-glucosamine 1,4'-bisphosphate => 3-Deoxy-D-manno-octulosonyl-lipid IV(A). 2,3,2'3'-Tetrakis(3-hydroxytetradecanoyl)-D-glucosaminyl-1,6-beta-D-glucosamine 1,4'-bisphosphate + CMP-3-deoxy-D-manno-octulosonate <=> 3-Deoxy-D-manno-octulosonyl-lipid IV(A) + CMP (R04658, EC 2.4.99.12). Catalysed by 3-deoxy-D-manno-octulosonic-acid transferase: waaA (RHODOSMS8_00183).
8) 3-Deoxy-D-manno-octulosonyl-lipid IV(A) => KDO2-lipid IVA. 3-Deoxy-D-manno-octulosonyl-lipid IV(A) + CMP-3-deoxy-D-manno-octulosonate <=> KDO2-lipid IVA + CMP (R05074, EC 2.4.99.13). Catalysed by 3-deoxy-D-manno-octulosonic-acid transferase: waaA.
9) KDO2-lipid IVA => Lauroyl-KDO2-lipid IV(A). Dodecanoyl-[acyl-carrier protein] + KDO2-lipid IVA <=> Lauroyl-KDO2-lipid IV(A) + Acyl-carrier protein (R05146, EC 2.3.1.241). Catalysed by Kdo2-lipid IVA lauroyltransferase/acyltransferase: lpxL (RHODOSMS8_00181).
10) Lauroyl-KDO2-lipid IV(A) => KDO2-lipid A. Reaction R05075.

[Further reactions]
  1-Dephospho-KDO2-lipid A => 1-PEtN-KDO2-lipid A. Phosphatidylethanolamine + 1-Dephospho-KDO2-lipid A <=> Diacylglycerol + 1-PEtN-KDO2-lipid A (R12202, EC 2.7.8.43). Catalysed by lipid A ethanolaminephosphotransferase: eptA (RHODOSMS8_01808).
  KDO2-lipid A => KDO2-lipid A 1-(2-aminoethyl diphosphate). Phosphatidylethanolamine + KDO2-lipid A <=> Diacylglycerol + KDO2-lipid A 1-(2-aminoethyl diphosphate) (R11555, EC 2.7.8.43). Catalysed by lipid A ethanolaminephosphotransferase: eptA.
  KDO2-lipid A 1-(2-aminoethyl diphosphate) => KDO2-lipid A 1,4'-bis(2-aminoethyl diphosphate). Phosphatidylethanolamine + KDO2-lipid A 1-(2-aminoethyl diphosphate) <=> Diacylglycerol + KDO2-lipid A 1,4'-bis(2-aminoethyl diphosphate) (R11557, EC 2.7.8.43). Catalysed by lipid A ethanolaminephosphotransferase: eptA.
  Octadecanoyl-[acyl-carrier protein] + H. pylori KDO2-lipid IVA <=> Stearoyl-KDO2-lipid IVA + Acyl-carrier protein (R12193, EC 2.3.1.-). Catalysed by Kdo2-lipid IVA lauroyltransferase/acyltransferase: lpxL.
  3-Deoxy-D-manno-octulosonyl-lipid IV(A) + CMP-3-deoxy-D-manno-octulosonate <=> Di[3-deoxy-D-manno-octulosonyl]-lipid IV(A) + CMP (R06285, EC 2.4.99.13). Catalysed by 3-deoxy-D-manno-octulosonic-acid transferase: waaA.
